Spermidine biosynthesis in Fusobacterium necrogenes

Class: Amine and polyamine biosynthesis. Proteins placed by automatic annotation (unreviewed entries).

Sub-pathway: spermidine from putrescine
Step 1 of 1: spermidine synthase (EC 2.5.1.16). Genes: speE (NCTC10723_00224, A0A377GVZ3)
  S-adenosyl 3-(methylsulfanyl)propylamine + putrescine = S-methyl-5'-thioadenosine + spermidine + H(+) [RHEA:12721]
